L-histidine biosynthesis in Desulfosporosinus orientis DSM 765

Class: Amino-acid biosynthesis. Proteins placed by automatic annotation (unreviewed entries).

Sub-pathway: L-histidine from 5-phospho-alpha-D-ribose 1-diphosphate
Step 1 of 9: ATP phosphoribosyltransferase (EC 2.4.2.17). Genes: hisG (Desor_0734, G7W7Z6)
  1-(5-phospho-beta-D-ribosyl)-ATP + diphosphate = 5-phospho-alpha-D-ribose 1-diphosphate + ATP [RHEA:18473]
Step 3 of 9: phosphoribosyl-AMP cyclohydrolase (EC 3.5.4.19); phosphoribosyl-ATP diphosphatase (EC 3.6.1.31). Genes: hisI (Desor_0741, G7W803)
  1-(5-phospho-beta-D-ribosyl)-5'-AMP + H2O = 1-(5-phospho-beta-D-ribosyl)-5-[(5-phospho-beta-D-ribosylamino)methylideneamino]imidazole-4-carboxamide [RHEA:20049]
  1-(5-phospho-beta-D-ribosyl)-ATP + H2O = 1-(5-phospho-beta-D-ribosyl)-5'-AMP + diphosphate + H(+) [RHEA:22828]
Step 4 of 9: 1-(5-phosphoribosyl)-5-[(5-phosphoribosylamino)methylideneamino]imidazole-4-carboxamide isomerase (EC 5.3.1.16). Genes: hisA (Desor_0739, G7W801)
  1-(5-phospho-beta-D-ribosyl)-5-[(5-phospho-beta-D-ribosylamino)methylideneamino]imidazole-4-carboxamide = 5-[(5-phospho-1-deoxy-D-ribulos-1-ylimino)methylamino]-1-(5-phospho-beta-D-ribosyl)imidazole-4-carboxamide [RHEA:15469]
Step 5 of 9: imidazole glycerol-phosphate synthase (EC 4.3.2.10). Genes: hisF (Desor_0740, G7W802)
  5-[(5-phospho-1-deoxy-D-ribulos-1-ylimino)methylamino]-1-(5-phospho-beta-D-ribosyl)imidazole-4-carboxamide + L-glutamine = D-erythro-1-(imidazol-4-yl)glycerol 3-phosphate + 5-amino-1-(5-phospho-beta-D-ribosyl)imidazole-4-carboxamide + L-glutamate + H(+) [RHEA:24793]
Step 5 of 9: imidazole glycerol-phosphate synthase (EC 4.3.2.10); glutaminase (EC 3.5.1.2). Genes: hisH (Desor_0738, G7W800)
  5-[(5-phospho-1-deoxy-D-ribulos-1-ylimino)methylamino]-1-(5-phospho-beta-D-ribosyl)imidazole-4-carboxamide + L-glutamine = D-erythro-1-(imidazol-4-yl)glycerol 3-phosphate + 5-amino-1-(5-phospho-beta-D-ribosyl)imidazole-4-carboxamide + L-glutamate + H(+) [RHEA:24793]
  L-glutamine + H2O = L-glutamate + NH4(+) [RHEA:15889]
Step 6 of 9: imidazoleglycerol-phosphate dehydratase (EC 4.2.1.19). Genes: hisB (Desor_0737, G7W7Z9)
  D-erythro-1-(imidazol-4-yl)glycerol 3-phosphate = 3-(imidazol-4-yl)-2-oxopropyl phosphate + H2O [RHEA:11040]
Step 7 of 9: histidinol-phosphate transaminase (EC 2.6.1.9). Genes: hisC (Desor_0736, G7W7Z8), hisC (Desor_4961, G7WJ46)
  L-histidinol phosphate + 2-oxoglutarate = 3-(imidazol-4-yl)-2-oxopropyl phosphate + L-glutamate [RHEA:23744]
Step 8 of 9: histidinol-phosphatase (EC 3.1.3.15). Genes: Desor_4843 (G7WHF4)
  L-histidinol phosphate + H2O = L-histidinol + phosphate [RHEA:14465]
Step 9 of 9: histidinol dehydrogenase (EC 1.1.1.23). Genes: hisD (Desor_0735, G7W7Z7)
  L-histidinol + 2 NAD(+) + H2O = L-histidine + 2 NADH + 3 H(+) [RHEA:20641]

Not placed at a step:
Other members. Genes: hisZ (Desor_0730, G7W7Z2)
